A KEGG organism pathway
Organism: Fictibacillus arsenicus (Prokaryotes > Bacteria > Bacilli > Fictibacillus)
Projected from a reference pathway through KEGG orthologs, so not all of it need apply to this organism.

Genes
ABE41_017030: undecaprenyl-phosphate alpha-N-acetylglucosaminyl 1-phosphate transferase [K02851; EC 2.7.8.33, 2.7.8.35]
ABE41_017400: alginate O-acetyltransferase [K19294]
ABE41_000515: serine O-acetyltransferase [K00640; EC 2.3.1.30]

This pathway is Exopolysaccharide biosynthesis - Fictibacillus arsenicus.
KEGG pathway far00543
Class: Metabolism > Glycan biosynthesis and metabolism

Extracellular polysaccharides or exopolysaccharides (EPS) are diverse macromolecules synthesized by microorganisms and secreted into the surrounding environment. Major parts of biofilms for bacterial communities are formed by exopolysaccharides, such as colonic acid, alginate, Psl polysaccharide, poly-N-acetyl-glucosamine and vibrio polysaccharide. Other examples of EPSs include amylovoran and stewartan in plant-pathogenic bacteria, as well as industrially used xanthan.
